Pyridoxal 5'-phosphate salvage in Epibacterium ulvae

Class: Cofactor metabolism. Proteins placed by automatic annotation (unreviewed entries).

Sub-pathway: pyridoxal 5'-phosphate from pyridoxine 5'-phosphate
Step 1 of 1: pyridoxal 5'-phosphate synthase (EC 1.4.3.5). Genes: pdxH (SAMN04488118_10395, A0A1G5Q7A4)
  pyridoxine 5'-phosphate + O2 = pyridoxal 5'-phosphate + H2O2 [RHEA:15149]
  pyridoxamine 5'-phosphate + O2 + H2O = pyridoxal 5'-phosphate + H2O2 + NH4(+) [RHEA:15817]
